D-alanine biosynthesis in Legionella santicrucis

Class: Amino-acid biosynthesis. Proteins placed by automatic annotation (unreviewed entries).

Sub-pathway: D-alanine from L-alanine
Step 1 of 1: alanine racemase (EC 5.1.1.1). Genes: alr (Lsan_0179, A0A0W0ZLS6)
  L-alanine = D-alanine [RHEA:20249]
